EMBL GEMs Pisciglobus halotolerans DSM 27630: Amino Acid Metabolism
Organism: Pisciglobus halotolerans DSM 27630
3 reactions and 2 genes.
The model file names no subsystems; reactions are grouped by the subsystem or pathway that their identifiers have in BiGG, VMH, KEGG or MetaCyc, so a group may be only a fragment of its pathway.

1. L-alanine dehydrogenase (ALAD_L), EC 1.4.1.1
   L-Alanine + H2O + Nicotinamide adenine dinucleotide -> H+ + Nicotinamide adenine dinucleotide - reduced + Ammonium + Pyruvate  (cytosol)
   Genes: WP_047392156.1

2. Pyridoxal-5-phosphate synthase (PLPS)
   Glyceraldehyde 3-phosphate + L-Glutamine + Alpha-D-Ribose 5-phosphate -> L-Glutamate + H+ + 3 H2O + Phosphate + Pyridoxal 5'-phosphate  (cytosol)

3. Ornithine transacetylase (ORNTAC), EC 2.3.1.35
   N2-Acetyl-L-ornithine + L-Glutamate <-> N-Acetyl-L-glutamate + Ornithine  (cytosol)
   Genes: WP_092091861.1

Genes: WP_047392156.1, WP_092091861.1